# Monobactam biosynthesis - Staphylococcus kloosii
KEGG pathway skl00261
Organism: Staphylococcus kloosii (Prokaryotes > Bacteria > Bacilli > Staphylococcus)
Genes are placed on KEGG's reference pathway by orthology. The organism may not use every step.
Class: Metabolism > Biosynthesis of other secondary metabolites

[Reactions]
* L-Aspartate => 4-Phospho-L-aspartate. ATP + L-Aspartate <=> ADP + 4-Phospho-L-aspartate (R00480, EC 2.7.2.4). Catalysed by aspartate kinase: C7J89_08870, C7J89_09185.
* Sulfate => Adenylyl sulfate. ATP + Sulfate <=> Diphosphate + Adenylyl sulfate (R00529, EC 2.7.7.4). Catalysed by sulfate adenylyltransferase: sat (C7J89_02870).
* Pyruvate + L-Aspartate 4-semialdehyde => (2S,4S)-4-Hydroxy-2,3,4,5-tetrahydrodipicolinate. L-Aspartate 4-semialdehyde + Pyruvate <=> (2S,4S)-4-Hydroxy-2,3,4,5-tetrahydrodipicolinate + H2O (R10147, EC 4.3.3.7). Catalysed by 4-hydroxy-tetrahydrodipicolinate synthase: C7J89_08860.
* (2S,4S)-4-Hydroxy-2,3,4,5-tetrahydrodipicolinate => 2,3,4,5-Tetrahydrodipicolinate. 2,3,4,5-Tetrahydrodipicolinate + NAD+ + H2O <=> (2S,4S)-4-Hydroxy-2,3,4,5-tetrahydrodipicolinate + NADH + H+ (R04198, EC 1.17.1.8). Catalysed by 4-hydroxy-tetrahydrodipicolinate reductase: C7J89_08855.
* (2S,4S)-4-Hydroxy-2,3,4,5-tetrahydrodipicolinate => 2,3,4,5-Tetrahydrodipicolinate. 2,3,4,5-Tetrahydrodipicolinate + NADP+ + H2O <=> (2S,4S)-4-Hydroxy-2,3,4,5-tetrahydrodipicolinate + NADPH + H+ (R04199, EC 1.17.1.8). Catalysed by 4-hydroxy-tetrahydrodipicolinate reductase: C7J89_08855.

[Other genes on the map]
* C7J89_08865: aspartate-semialdehyde dehydrogenase [K00133; EC 1.2.1.11]
